Organism: Paracoccus denitrificans PD1222. Proteins placed by automatic annotation (unreviewed entries).

Member: acyl phosphate:glycerol-3-phosphate acyltransferase (EC 2.3.1.275). Genes: plsY (Pden_2553, A1B546)
  an acyl phosphate + sn-glycerol 3-phosphate = a 1-acyl-sn-glycero-3-phosphate + phosphate [RHEA:34075]

Pathway: phospholipid metabolism (lipid metabolism) in Paracoccus denitrificans PD1222.
